Translation factors in Kordiimonas pumila N18

Genome GCF_015240255.1 (Alphaproteobacteria); 11 of 21 orthologous groups present.

- TufA, Translation elongation factor EF-Tu, a GTPase (COG0050): ICL80_RS08520 (WP_194215668.1, 396 aa)
- Pth, Peptidyl-tRNA hydrolase (COG0193; EC 3.1.1.29): ICL80_RS06205 (WP_194215228.1, 235 aa)
- PrfA, Protein chain release factor RF1 (COG0216): ICL80_RS04960 (WP_194215003.1, 358 aa)
- Efp, Translation elongation factor P (EF-P)/translation initiation factor 5A (eIF-5A) (COG0231): ICL80_RS15560 (WP_194213645.1, 187 aa)
- Tsf, Translation elongation factor EF-Ts (COG0264): ICL80_RS10485 (WP_194212026.1, 308 aa)
- InfC, Translation initiation factor IF-3 (COG0290): ICL80_RS03000 (WP_228073785.1, 162 aa)
- InfA, Translation initiation factor IF-1 (COG0361): ICL80_RS04685 (WP_191250466.1, 72 aa)
- FusA, Translation elongation factor EF-G, a GTPase (COG0480): ICL80_RS08580 (WP_194215679.1, 693 aa)
- InfB, Translation initiation factor IF-2, a GTPase (COG0532): ICL80_RS03405 (WP_194214722.1, 877 aa)
- PrfB, Protein chain release factor PrfB (COG1186): ICL80_RS11265 (WP_194212303.1, 376 aa)
- PrfC, Peptide chain release factor RF-3 (COG4108): ICL80_RS11560 (WP_194212404.1, 527 aa)
Not found in this genome: SUI1 (COG0023), SUI2 (COG1093), GCD2 (COG1184), eRF1 (COG1503), GCD7 (COG1601), TIF6 (COG1976), EFB1 (COG2092), SelB (COG3276), TEF1 (COG5256), GCD11 (COG5257)
